Riboflavin metabolism - Thalassospira indica
KEGG pathway tii00740
Organism: Thalassospira indica (Prokaryotes > Bacteria > Alphaproteobacteria > Thalassospira)
Genes are placed on KEGG's reference pathway by orthology. The organism may not use every step.
Only part of this genome's gene assignments is listed here.
Class: Metabolism > Metabolism of cofactors and vitamins

[Riboflavin biosynthesis, plants and bacteria, GTP => riboflavin/FMN/FAD (module M00125, partly present)]
1) GTP => 2,5-Diamino-6-(5-phospho-D-ribosylamino)pyrimidin-4(3H)-one. GTP + 4 H2O <=> Formate + 2,5-Diamino-6-(5-phospho-D-ribosylamino)pyrimidin-4(3H)-one + 2 Orthophosphate (R00425, EC 3.5.4.25). Catalysed by GTP cyclohydrolase II: ribA (DY252_01690); 3,4-dihydroxy 2-butanone 4-phosphate synthase / GTP cyclohydrolase II: ribB (DY252_12870).
2) 2,5-Diamino-6-(5-phospho-D-ribosylamino)pyrimidin-4(3H)-one => 5-Amino-6-(5'-phosphoribosylamino)uracil. 2,5-Diamino-6-(5-phospho-D-ribosylamino)pyrimidin-4(3H)-one + H2O <=> 5-Amino-6-(5'-phosphoribosylamino)uracil + Ammonia (R03459, EC 3.5.4.26). Catalysed by diaminohydroxyphosphoribosylaminopyrimidine deaminase / 5-amino-6-(5-phosphoribosylamino)uracil reductase: ribD (DY252_12880).
3) 5-Amino-6-(5'-phosphoribosylamino)uracil => 5-Amino-6-(5'-phospho-D-ribitylamino)uracil. 5-Amino-6-(5'-phospho-D-ribitylamino)uracil + NADP+ <=> 5-Amino-6-(5'-phosphoribosylamino)uracil + NADPH + H+ (R03458, EC 1.1.1.193). Catalysed by diaminohydroxyphosphoribosylaminopyrimidine deaminase / 5-amino-6-(5-phosphoribosylamino)uracil reductase: ribD.
4) 5-Amino-6-(5'-phospho-D-ribitylamino)uracil => 5-Amino-6-(1-D-ribitylamino)uracil. Reaction R07280.
5) New starting compound: D-Ribulose 5-phosphate => L-3,4-Dihydroxybutan-2-one 4-phosphate. D-Ribulose 5-phosphate <=> L-3,4-Dihydroxybutan-2-one 4-phosphate + Formate (R07281, EC 4.1.99.12). Catalysed by 3,4-dihydroxy 2-butanone 4-phosphate synthase: ribB (DY252_12105); 3,4-dihydroxy 2-butanone 4-phosphate synthase / GTP cyclohydrolase II: ribB.
6) 5-Amino-6-(1-D-ribitylamino)uracil + L-3,4-Dihydroxybutan-2-one 4-phosphate => 6,7-Dimethyl-8-(D-ribityl)lumazine. 5-Amino-6-(1-D-ribitylamino)uracil + L-3,4-Dihydroxybutan-2-one 4-phosphate <=> 6,7-Dimethyl-8-(D-ribityl)lumazine + 2 H2O + Orthophosphate (R04457, EC 2.5.1.78). Catalysed by 6,7-dimethyl-8-ribityllumazine synthase: ribH (DY252_12865).
7) 6,7-Dimethyl-8-(D-ribityl)lumazine => Riboflavin. 2 6,7-Dimethyl-8-(D-ribityl)lumazine <=> Riboflavin + 5-Amino-6-(1-D-ribitylamino)uracil (R00066, EC 2.5.1.9). Catalysed by riboflavin synthase: DY252_12875.
8) Riboflavin => FMN. ATP + Riboflavin <=> ADP + FMN (R00549, EC 2.7.1.26). Catalysed by riboflavin kinase / FMN adenylyltransferase: DY252_04830.
9) FMN => FAD. ATP + FMN <=> Diphosphate + FAD (R00161, EC 2.7.7.2). Catalysed by riboflavin kinase / FMN adenylyltransferase: DY252_04830.

[Further reactions]
* Reduced FMN => Dimethylbenzimidazole. Reduced FMN + Oxygen <=> Dimethylbenzimidazole + D-Erythrose 4-phosphate + H2O (R09083, EC 1.13.11.79). Catalysed by 5,6-dimethylbenzimidazole synthase: bluB (DY252_03810).
* Dimethylallyl phosphate + Reduced FMN => Prenylated FMNH2. Dimethylallyl phosphate + Reduced FMN <=> Prenylated FMNH2 + Orthophosphate (R11225, EC 2.5.1.129). Catalysed by flavin prenyltransferase: DY252_07425.
* FMN => Reduced FMN. Reduced FMN + NADP+ <=> FMN + NADPH + H+ (R05706, EC 1.5.1.38). Catalysed by FMN reductase: DY252_07605.
* Dimethylallyl diphosphate => Dimethylallyl phosphate. Dimethylallyl diphosphate + H2O <=> Dimethylallyl phosphate + Orthophosphate (R12896, EC 3.6.1.-). Catalysed by ADP-ribose diphosphatase: DY252_11245.
* Prenol => Dimethylallyl phosphate. Prenol + ATP <=> Dimethylallyl phosphate + ADP (R12897, EC 2.7.1.-). Catalysed by hydroxyethylthiazole kinase: DY252_02380.
